Lipoprotein biosynthesis (diacylglyceryl transfer) in Actinoplanes lutulentus

Class: Protein modification. Proteins placed by automatic annotation (unreviewed entries).

Member: phosphatidylglycerol--prolipoprotein diacylglyceryl transferase (EC 2.5.1.145). Genes: lgt (B0I29_116257, A0A327Z616), lgt (B0I29_10415, A0A327ZGH7)
  L-cysteinyl-[prolipoprotein] + a 1,2-diacyl-sn-glycero-3-phospho-(1'-sn-glycerol) = an S-1,2-diacyl-sn-glyceryl-L-cysteinyl-[prolipoprotein] + sn-glycerol 1-phosphate + H(+) [RHEA:56712]
